EMBL GEMs Legionella tunisiensis LegM: Nucleotide Salvage Pathway
Organism: Legionella tunisiensis LegM
83 reactions and 39 genes.
The model file names no subsystems; reactions are grouped by the subsystem or pathway that their identifiers have in BiGG, VMH, KEGG or MetaCyc, so a group may be only a fragment of its pathway.

1. Adenylate kinase, EC 2.7.4.3
   AMP + ATP <-> 2 ADP  (cytosol)
   Genes: WP_019217105.1

2. Adentylate kinase (GTP), EC 2.7.4.4
   AMP + GTP <-> ADP + GDP  (cytosol)
   Genes: WP_019217105.1

3. Adenylate cyclase, EC 4.6.1.1
   ATP -> CAMP + Diphosphate  (cytosol)
   Genes: WP_019218062.1

4. 3',5'-cyclic-nucleotide phosphodiesterase, EC 3.1.4.53
   CAMP + H2O -> AMP + H+  (cytosol)
   Genes: WP_019217320.1 or WP_083852239.1

5. ADPribose diphosphatase, EC 3.6.1.13
   ADPribose + H2O -> AMP + 2 H+ + Alpha-D-Ribose 5-phosphate  (cytosol)
   Genes: WP_019216867.1

6. AMP nucleosidase, EC 3.2.2.4
   AMP + H2O -> Adenine + Alpha-D-Ribose 5-phosphate  (cytosol)
   Genes: WP_019215765.1

7. Purine-nucleoside phosphorylase (Adenosine), EC 2.4.2.1
   Adenosine + Phosphate <-> Adenine + Alpha-D-Ribose 1-phosphate  (cytosol)
   Genes: WP_019217086.1

8. Purine-nucleoside phosphorylase (Deoxyadenosine), EC 2.4.2.1
   Deoxyadenosine + Phosphate <-> 2-Deoxy-D-ribose 1-phosphate + Adenine  (cytosol)
   Genes: WP_019217086.1

9. Deoxyuridine phosphorylase, EC 2.4.2.4
   Deoxyuridine + Phosphate <-> 2-Deoxy-D-ribose 1-phosphate + Uracil  (cytosol)

10. Purine-nucleoside phosphorylase (Deoxyguanosine), EC 2.4.2.4
   Deoxyguanosine + Phosphate <-> 2-Deoxy-D-ribose 1-phosphate + Guanine  (cytosol)
   Genes: WP_019217086.1

11. Purine-nucleoside phosphorylase (Deoxyinosine), EC 2.4.2.4
   Deoxyinosine + Phosphate <-> 2-Deoxy-D-ribose 1-phosphate + Hypoxanthine  (cytosol)
   Genes: WP_019217086.1

12. Hypoxanthine phosphoribosyltransferase (Hypoxanthine), EC 2.4.2.8
   Hypoxanthine + 5-Phospho-alpha-D-ribose 1-diphosphate -> IMP + Diphosphate  (cytosol)
   Genes: WP_019216877.1

13. 5'-nucleotidase (IMP), EC 3.1.3.5
   H2O + IMP -> Inosine + Phosphate  (cytosol)
   Genes: WP_019217150.1

14. Purine-nucleoside phosphorylase (Inosine), EC 2.4.2.15
   Inosine + Phosphate <-> Hypoxanthine + Alpha-D-Ribose 1-phosphate  (cytosol)
   Genes: WP_019217086.1

15. Purine-nucleoside phosphorylase (Guanosine), EC 2.4.2.15
   Guanosine + Phosphate <-> Guanine + Alpha-D-Ribose 1-phosphate  (cytosol)
   Genes: WP_019217086.1

16. Guanine phosphoribosyltransferase, EC 2.4.2.8
   Guanine + 5-Phospho-alpha-D-ribose 1-diphosphate -> GMP + Diphosphate  (cytosol)
   Genes: WP_019216877.1

17. Guanylate kinase (GMP:ATP), EC 2.7.4.8
   ATP + GMP <-> ADP + GDP  (cytosol)
   Genes: WP_019216258.1

18. 5'-nucleotidase (GMP), EC 3.1.3.5
   GMP + H2O -> Guanosine + Phosphate  (cytosol)
   Genes: WP_019217150.1

19. Purine-nucleoside phosphorylase (Xanthosine), EC 2.4.2.1
   Phosphate + Xanthosine <-> Alpha-D-Ribose 1-phosphate + Xanthine  (cytosol)
   Genes: WP_019217086.1

20. Ap4A synthetase, EC 2.7.7
   2 ATP + H+ -> P1,P4-Bis(5'-adenosyl) tetraphosphate + Diphosphate  (cytosol)
   Genes: WP_019218126.1

21. Ap4A hydrolase, EC 3.6.1.41
   P1,P4-Bis(5'-adenosyl) tetraphosphate + H2O -> 2 ADP + 2 H+  (cytosol)
   Genes: WP_019215617.1

22. ATP amine hydrolysis (spontaneous), EC 3.5.4.18
   ATP + H+ + H2O -> ITP + Ammonium  (cytosol)
   Genes: none (spontaneous)

23. Adentylate kinase (ITP)
   AMP + ITP <-> ADP + IDP  (cytosol)
   Genes: WP_019217105.1

24. Nucleoside-triphosphatase (ITP), EC 3.6.1.5
   H2O + ITP -> H+ + IDP + Phosphate  (cytosol)
   Genes: WP_019218088.1

25. Nucleoside triphosphate pyrophosphorylase (itp), EC 3.6.1.8
   H2O + ITP -> H+ + IMP + Diphosphate  (cytosol)
   Genes: WP_019215998.1 or WP_019216351.1

26. Cytosine deaminase, EC 3.5.4.1
   Cytosine + H+ + H2O -> Ammonium + Uracil  (cytosol)
   Genes: WP_026069400.1

27. Diguanylate cyclase
   2 GTP -> 2 Diphosphate + Cyclic diguanosine monophosphate  (cytosol)
   Genes: WP_019215324.1 or WP_019216136.1 or WP_019216227.1 or WP_019216526.1 or WP_019217321.1 or WP_019217507.1 or WP_019218301.1 or WP_083852241.1

28. GTP diphosphohydrolase, EC 3.6.1.5
   GTP + 2 H2O -> GMP + 2 H+ + 2 Phosphate  (cytosol)
   Genes: WP_083852162.1

29. GTP amine hydrolysis (spontaneous)
   GTP + H+ + H2O -> Ammonium + XTP  (cytosol)
   Genes: none (spontaneous)

30. Nucleoside triphosphate pyrophosphorylase (xtp), EC 3.6.1.66
   H2O + XTP -> H+ + Diphosphate + Xanthosine 5'-phosphate  (cytosol)
   Genes: WP_019215998.1

31. 5'-nucleotidase (XMP), EC 3.1.3.5
   H2O + Xanthosine 5'-phosphate -> Phosphate + Xanthosine  (cytosol)
   Genes: WP_019217150.1

32. Linear diguanylate phosphodiesterase
   H2O + 5-Phosphoguanylyl(3->5)guanosine -> 2 GMP + H+  (cytosol)

33. Nucleoside-diphosphate kinase (ATP:GDP), EC 2.7.4.6
   ATP + GDP <-> ADP + GTP  (cytosol)
   Genes: WP_019217105.1

34. Nucleoside-diphosphate kinase (ATP:UDP), EC 2.7.4.6
   ATP + UDP <-> ADP + UTP  (cytosol)
   Genes: WP_019217105.1

35. Nucleoside triphosphate pyrophosphorylase (utp), EC 3.6.1.8
   H2O + UTP -> H+ + Diphosphate + UMP  (cytosol)
   Genes: WP_019216351.1

36. 5'-nucleotidase (UMP), EC 3.1.3.5
   H2O + UMP -> Phosphate + Uridine  (cytosol)
   Genes: WP_019216207.1 or WP_019217150.1

37. Uridine kinase  ATPUridine, EC 2.7.1.48
   ATP + Uridine -> ADP + H+ + UMP  (cytosol)
   Genes: WP_019217269.1

38. UMP kinase, EC 2.7.4.4
   ATP + UMP <-> ADP + UDP  (cytosol)

39. Uridine kinase (GTP:Uridine), EC 2.7.1.48
   GTP + Uridine -> GDP + H+ + UMP  (cytosol)
   Genes: WP_019216277.1 or WP_019217269.1

40. Nicotinate-nucleotide adenylyltransferase, EC 2.7.7.18
   ATP + H+ + Nicotinate D-ribonucleotide <-> Deamino-NAD+ + Diphosphate  (cytosol)
   Genes: WP_051131896.1 or WP_083852182.1

41. 5'-nucleotidase (CMP), EC 3.1.3.91
   CMP + H2O -> Cytidine + Phosphate  (cytosol)
   Genes: WP_019217150.1

42. Cytidine deaminase, EC 3.5.4.5
   Cytidine + H+ + H2O -> Ammonium + Uridine  (cytosol)
   Genes: WP_019217085.1

43. Cytidine kinase (GTP), EC 2.7.1.48
   Cytidine + GTP -> CMP + GDP + H+  (cytosol)
   Genes: WP_019216277.1 or WP_019217269.1

44. 5'-nucleotidase (AMP), EC 3.1.3.5
   AMP + H2O -> Adenosine + Phosphate  (cytosol)
   Genes: WP_019217150.1

45. Adenosine deaminase, EC 3.5.4.4
   Adenosine + H+ + H2O -> Inosine + Ammonium  (cytosol)
   Genes: WP_019217954.1

46. Adenosine kinase, EC 2.7.1.74
   Adenosine + ATP -> ADP + AMP + H+  (cytosol)
   Genes: WP_019217105.1

47. Nucleoside-triphosphatase (GTP), EC 3.6.5.6
   GTP + H2O -> GDP + H+ + Phosphate  (cytosol)
   Genes: WP_019218088.1

48. Nucleoside triphosphate pyrophosphorylase (gtp), EC 3.6.1.8
   GTP + H2O -> GMP + H+ + Diphosphate  (cytosol)
   Genes: WP_019216351.1 or WP_019217065.1

49. Nucleoside triphosphate pyrophosphorylase (atp), EC 3.6.1.8
   ATP + H2O -> AMP + H+ + Diphosphate  (cytosol)
   Genes: WP_019216351.1

50. Ribonucleoside-diphosphate reductase (ADP), EC 1.17.4.1
   ADP + Reduced thioredoxin -> DADP + H2O + Oxidized thioredoxin  (cytosol)
   Genes: WP_019215628.1 or (WP_019217442.1 and WP_026069509.1)

51. Deoxyadenylate kinase, EC 2.7.4.3
   ATP + DAMP <-> ADP + DADP  (cytosol)
   Genes: WP_019217105.1

52. Nucleoside-diphosphate kinase (ATP:dADP), EC 2.7.4.6
   ATP + DADP <-> ADP + DATP  (cytosol)
   Genes: WP_019217105.1

53. DATP amine hydrolysis (spontaneous)
   DATP + H+ + H2O -> DITP + Ammonium  (cytosol)
   Genes: none (spontaneous)

54. Nucleoside triphosphate pyrophosphorylase (ditp), EC 3.6.1.66
   DITP + H2O -> DIMP + H+ + Diphosphate  (cytosol)
   Genes: WP_019215998.1 or WP_019216351.1

55. 5'-nucleotidase (dIMP)
   DIMP + H2O -> Deoxyinosine + Phosphate  (cytosol)
   Genes: WP_019217150.1

56. Nucleoside triphosphate pyrophosphorylase (datp), EC 3.6.1.19
   DATP + H2O -> DAMP + H+ + Diphosphate  (cytosol)
   Genes: WP_019216351.1

57. 5'-nucleotidase (dAMP), EC 3.1.3.89
   DAMP + H2O -> Deoxyadenosine + Phosphate  (cytosol)
   Genes: WP_019217150.1

58. Deoxyadenosine deaminase, EC 3.5.4.4
   Deoxyadenosine + H+ + H2O -> Deoxyinosine + Ammonium  (cytosol)
   Genes: WP_019217954.1

59. Ribonucleoside-diphosphate reductase (GDP), EC 1.17.4.1
   GDP + Reduced thioredoxin -> DGDP + H2O + Oxidized thioredoxin  (cytosol)
   Genes: WP_019215628.1 or (WP_019217442.1 and WP_026069509.1)

60. Deoxyguanylate kinase (dGMP:ATP), EC 2.7.4.8
   ATP + DGMP <-> ADP + DGDP  (cytosol)
   Genes: WP_019216258.1

61. Nucleoside-diphosphate kinase (ATP:dGDP), EC 2.7.4.6
   ATP + DGDP <-> ADP + DGTP  (cytosol)
   Genes: WP_019217105.1

62. Nucleoside triphosphate pyrophosphorylase (dgtp), EC 3.6.1.19
   DGTP + H2O -> DGMP + H+ + Diphosphate  (cytosol)
   Genes: WP_019216351.1 or WP_019217065.1

63. 5'-nucleotidase (dGMP), EC 3.1.3.89
   DGMP + H2O -> Deoxyguanosine + Phosphate  (cytosol)
   Genes: WP_019217150.1

64. Nucleoside triphosphate tripolyhydrolase, EC 3.1.5.1
   DGTP + H2O -> Deoxyguanosine + Inorganic triphosphate  (cytosol)
   Genes: WP_019218182.1

65. Ribonucleoside-diphosphate reductase (UDP), EC 1.17.4.1
   Reduced thioredoxin + UDP -> DUDP + H2O + Oxidized thioredoxin  (cytosol)
   Genes: WP_019215628.1 or (WP_019217442.1 and WP_026069509.1)

66. Nucleoside-diphosphate kinase (ATP:dUDP), EC 2.7.4.6
   ATP + DUDP <-> ADP + DUTP  (cytosol)
   Genes: WP_019217105.1

67. DUTP diphosphatase, EC 3.6.1.23
   DUTP + H2O -> DUMP + H+ + Diphosphate  (cytosol)
   Genes: WP_019216351.1

68. 5'-nucleotidase (dUMP), EC 3.1.3.89
   DUMP + H2O -> Deoxyuridine + Phosphate  (cytosol)
   Genes: WP_019216207.1 or WP_019217150.1

69. Deoxyuridine kinase (ATP:Deoxyuridine), EC 2.7.1.21
   ATP + Deoxyuridine -> ADP + DUMP + H+  (cytosol)
   Genes: WP_019215104.1

70. Thymidylate synthase, EC 2.1.1.45
   DUMP + 5,10-Methylenetetrahydrofolate -> 7,8-Dihydrofolate + DTMP  (cytosol)
   Genes: WP_026069260.1

71. DTMP kinase, EC 2.7.4.9
   ATP + DTMP <-> ADP + DTDP  (cytosol)

72. Nucleoside-diphosphate kinase (ATP:dTDP), EC 2.7.4.6
   ATP + DTDP <-> ADP + DTTP  (cytosol)
   Genes: WP_019217105.1

73. Nucleoside triphosphate pyrophosphorylase (dttp), EC 3.6.1.19
   DTTP + H2O -> DTMP + H+ + Diphosphate  (cytosol)
   Genes: WP_019216351.1

74. 5'-nucleotidase (dTMP), EC 3.1.3.89
   DTMP + H2O -> Phosphate + Thymidine  (cytosol)
   Genes: WP_019216207.1 or WP_019217150.1

75. Thymidine kinase (ATP:thymidine), EC 2.7.1.21
   ATP + Thymidine -> ADP + DTMP + H+  (cytosol)
   Genes: WP_019215104.1

76. Deoxycytidine deaminase, EC 3.5.4.5
   Deoxycytidine + H+ + H2O -> Deoxyuridine + Ammonium  (cytosol)
   Genes: WP_019217085.1

77. Nucleoside-diphosphate kinase (ATP:CDP), EC 2.7.4.6
   ATP + CDP <-> ADP + CTP  (cytosol)
   Genes: WP_019217105.1

78. Nucleoside-triphosphatase (CTP), EC 3.6.1.5
   CTP + H2O -> CDP + H+ + Phosphate  (cytosol)
   Genes: WP_019218088.1

79. Ribonucleoside-diphosphate reductase (CDP), EC 1.17.4.1
   CDP + Reduced thioredoxin -> DCDP + H2O + Oxidized thioredoxin  (cytosol)
   Genes: WP_019215628.1 or (WP_019217442.1 and WP_026069509.1)

80. Nucleoside-diphosphate kinase (ATP:dCDP), EC 2.7.4.6
   ATP + DCDP <-> ADP + DCTP  (cytosol)
   Genes: WP_019217105.1

81. Nucleoside triphosphate pyrophosphorylase (dctp), EC 3.6.1.65
   DCTP + H2O -> DCMP + H+ + Diphosphate  (cytosol)
   Genes: WP_019216351.1

82. 5'-nucleotidase (dCMP), EC 3.1.3.89
   DCMP + H2O -> Deoxycytidine + Phosphate  (cytosol)
   Genes: WP_019217150.1

83. Nucleoside triphosphate pyrophosphorylase (ctp), EC 3.6.1.8
   CTP + H2O -> CMP + H+ + Diphosphate  (cytosol)
   Genes: WP_019216351.1

Genes: WP_019217954.1, WP_019217105.1, WP_019218062.1, WP_019216867.1, WP_019215765.1, WP_019215617.1, WP_019218126.1, WP_026069400.1, WP_019217085.1, WP_019216277.1, WP_019217269.1, WP_019216258.1, WP_019215324.1, WP_019216136.1, WP_019216227.1, WP_019216526.1, WP_019217321.1, WP_019217507.1, WP_019218301.1, WP_083852241.1, WP_019215104.1, WP_019216351.1, WP_083852162.1, WP_019216877.1, WP_051131896.1, WP_083852182.1, WP_019216207.1, WP_019217150.1, WP_019218088.1, WP_019217065.1, WP_019215998.1, WP_019218182.1, WP_019217320.1, WP_083852239.1, WP_019217086.1, WP_019215628.1, WP_019217442.1, WP_026069509.1, WP_026069260.1